EMBL GEMs Burkholderia ubonensis MSMB22: Methylglyoxal Metabolism
Organism: Burkholderia ubonensis MSMB22
5 reactions and 10 genes.
The model file names no subsystems; reactions are grouped by the subsystem or pathway that their identifiers have in BiGG, VMH, KEGG or MetaCyc, so a group may be only a fragment of its pathway.

1. Lacaldehyde reductase (R-propane-1,2-diol forming) (LCARR), EC 1.1.1.77
   H+ + D-Lactaldehyde + Nicotinamide adenine dinucleotide - reduced <=> (R)-Propane-1,2-diol + Nicotinamide adenine dinucleotide  (cytosol)
   Genes: WP_080340593.1

2. Methylglyoxal synthase (MGSA), EC 4.2.3.3
   Dihydroxyacetone phosphate => Methylglyoxal + Phosphate  (cytosol)
   Genes: WP_045567402.1 (can also be spontaneous)

3. Aldose reductase (methylglyoxal) (ALR2), EC 1.1.1.-
   H+ + Methylglyoxal + Nicotinamide adenine dinucleotide phosphate - reduced => Acetol + Nicotinamide adenine dinucleotide phosphate  (cytosol)
   Genes: WP_042586551.1 or WP_045566084.1 or WP_045567299.1 or WP_045567429.1 or WP_052686413.1

4. Lactoylglutathione lyase (LGTHL), EC 4.4.1.5
   Reduced glutathione + Methylglyoxal => (R)-S-Lactoylglutathione  (cytosol)
   Genes: WP_045567218.1

5. Hydroxyacylglutathione hydrolase (GLYOX), EC 3.1.2.6
   H2O + (R)-S-Lactoylglutathione => Reduced glutathione + H+ + D-Lactate  (cytosol)
   Genes: WP_045564078.1 or WP_045566340.1